Alpha-ribazole biosynthesis in Albidovulum aquaemixtae

Class: Nucleoside biosynthesis. Proteins placed by automatic annotation (unreviewed entries).

Sub-pathway: alpha-ribazole from 5,6-dimethylbenzimidazole
Step 1 of 2: nicotinate-nucleotide--dimethylbenzimidazole phosphoribosyltransferase (EC 2.4.2.21). Genes: cobU (DEA8626_02837, A0A2R8BK93)
  5,6-dimethylbenzimidazole + nicotinate beta-D-ribonucleotide = alpha-ribazole 5'-phosphate + nicotinate + H(+) [RHEA:11196]
